Inositol phosphate metabolism - Maricaulis maris
KEGG pathway mmr00562
Organism: Maricaulis maris (Prokaryotes > Bacteria > Alphaproteobacteria > Maricaulis)
Derived from the reference map by orthology, which does not show that the pathway is active here.
Only part of this genome's gene assignments is listed here.
Class: Metabolism > Carbohydrate metabolism

[Reactions]
- Glycerone phosphate => D-Glyceraldehyde 3-phosphate. D-Glyceraldehyde 3-phosphate <=> Glycerone phosphate (R01015, EC 5.3.1.1). Catalysed by triosephosphate isomerase (TIM): Mmar10_1405.
